Shoot (tiller) formation and regulation of tiller angle

Organism: Cannabis sativa
Source: Plant Reactome R-CSC-9924451; GO: gravitropism (GO:0009630)

Inferred computationally, by protein orthology, from the curated rice pathway; names of forms and residue numbers follow that pathway's proteins.

Part of: Shoot gravitropism: development, growth, and architecture of shoot in response to gravity

Steps (the source gives no order):

Step 1. Transcription of HSFA2D
Outputs: Homologues of HSFA2D
Compartment: nucleoplasm
Inhibited by: OsHOX1-OsHOX28
Where:
  Homologues of HSFA2D = any of HSFA2D (evm.TU.07.1150), HSFA2D (evm.TU.01.688)
  OsHOX1-OsHOX28 = complex of OsHOX1 (LOC115716393), Ghost homologue of OsHOX28

Step 2. Expression of OsEXPA5
Outputs: Homologues of EXPB5
Compartment: basolateral plasma membrane
Where:
  Homologues of EXPB5 = any of EXPB5 (evm.TU.05.1136), EXPB5 (evm.TU.05.1381), EXPB5 (evm.TU.02.127), EXPB5 (evm.TU.02.128), EXPB5 (evm.TU.05.1428)

Participating genes (8): LOC115716393, evm.TU.01.688, evm.TU.02.127, evm.TU.02.128, evm.TU.05.1136, evm.TU.05.1381, evm.TU.05.1428, evm.TU.07.1150